One subsystem of Gemmobacter-aquarius (paromita98/RECONSTRUCTION-OF-GENOME-SCALE-METABOLIC-MODEL), a genome-scale metabolic model of Paragemmobacter aquarius: 3 reactions.

reaction | equation | compartment | EC | gene rule | PMID
chlorophyllide-a:phytyl-diphosphate phytyltransferase | H+ + Phytyl diphosphate + Chlorophyllide <-> PPi + Chlorophyll a | cytosol | 2.5.1.62 | - | -
7(1)-hydroxychlorophyllide-a,NADPH:oxygen 7(1)-oxidoreductase | H+ + O2 + NADPH + 7-Hydroxychlorophyllide a -> 2 H2O + NADP + Chlorophyllide b | cytosol | 1.14.13.122, 1.13.12.14 | - | -
chlorophyllide-b:phytyl-diphosphate phytyltransferase | Phytyl diphosphate + Chlorophyllide b <-> PPi + H+ + Chlorophyll b | cytosol | 2.5.1.62 | - | -

Subsystem: chlorophyll b2 biosynthesis